Organism: Spirodela polyrhiza
Source: MapMan bin assignment (PLAZA 5.0)

Genes assigned to this bin (1):
- Spipo8G0005800

MapMan bin: Solute transport > primary active transport > V-type ATPase complex > peripheral V1 subcomplex > subunit G
Identifier: 24.1.1.2.7
Parent bin: Solute transport > primary active transport > V-type ATPase complex > peripheral V1 subcomplex
